Monobactam biosynthesis - Virgibacillus sp. 6R
KEGG pathway vig00261
Organism: Virgibacillus sp. 6R (Prokaryotes > Bacteria > Bacilli > Virgibacillus)
The steps and any description are KEGG's general ones. This genome's genes are matched to them by orthology.
Class: Metabolism > Biosynthesis of other secondary metabolites

Reactions
- L-Aspartate => 4-Phospho-L-aspartate. ATP + L-Aspartate <=> ADP + 4-Phospho-L-aspartate (R00480, EC 2.7.2.4). Catalysed by aspartate kinase: BKP57_00630, BKP57_06125, BKP57_20175.
- Sulfate => Adenylyl sulfate. ATP + Sulfate <=> Diphosphate + Adenylyl sulfate (R00529, EC 2.7.7.4). Catalysed by sulfate adenylyltransferase: BKP57_10235.
- Pyruvate + L-Aspartate 4-semialdehyde => (2S,4S)-4-Hydroxy-2,3,4,5-tetrahydrodipicolinate. L-Aspartate 4-semialdehyde + Pyruvate <=> (2S,4S)-4-Hydroxy-2,3,4,5-tetrahydrodipicolinate + H2O (R10147, EC 4.3.3.7). Catalysed by 4-hydroxy-tetrahydrodipicolinate synthase: BKP57_03310, BKP57_16495, BKP57_18445, BKP57_20180.
- (2S,4S)-4-Hydroxy-2,3,4,5-tetrahydrodipicolinate => 2,3,4,5-Tetrahydrodipicolinate. 2,3,4,5-Tetrahydrodipicolinate + NAD+ + H2O <=> (2S,4S)-4-Hydroxy-2,3,4,5-tetrahydrodipicolinate + NADH + H+ (R04198, EC 1.17.1.8). Catalysed by 4-hydroxy-tetrahydrodipicolinate reductase: BKP57_00095.
- (2S,4S)-4-Hydroxy-2,3,4,5-tetrahydrodipicolinate => 2,3,4,5-Tetrahydrodipicolinate. 2,3,4,5-Tetrahydrodipicolinate + NADP+ + H2O <=> (2S,4S)-4-Hydroxy-2,3,4,5-tetrahydrodipicolinate + NADPH + H+ (R04199, EC 1.17.1.8). Catalysed by 4-hydroxy-tetrahydrodipicolinate reductase: BKP57_00095.

Other genes on the map
- BKP57_20170: aspartate-semialdehyde dehydrogenase [K00133; EC 1.2.1.11]
